L-proline biosynthesis in Lacrimispora celerecrescens

Class: Amino-acid biosynthesis. Proteins placed by automatic annotation (unreviewed entries).

Sub-pathway: L-glutamate 5-semialdehyde from L-glutamate
Step 1 of 2: glutamate 5-kinase (EC 2.7.2.11). Genes: proB (IO98_16410, A0A084JJ99)
  L-glutamate + ATP = L-glutamyl 5-phosphate + ADP [RHEA:14877]
Step 2 of 2: glutamate-5-semialdehyde dehydrogenase (EC 1.2.1.41). Genes: proA (IO98_16395, A0A084JJ96)
  L-glutamate 5-semialdehyde + phosphate + NADP(+) = L-glutamyl 5-phosphate + NADPH + H(+) [RHEA:19541]

Sub-pathway: L-proline from L-glutamate 5-semialdehyde
Step 1 of 1: pyrroline-5-carboxylate reductase (EC 1.5.1.2). Genes: proC (IO98_19560, A0A084JGE8)
  L-proline + NAD(+) = (S)-1-pyrroline-5-carboxylate + NADH + 2 H(+) [RHEA:14105]
  L-proline + NADP(+) = (S)-1-pyrroline-5-carboxylate + NADPH + 2 H(+) [RHEA:14109]
